Styrene degradation - Oenococcus oeni
KEGG pathway ooe00643
Organism: Oenococcus oeni (Prokaryotes > Bacteria > Bacilli > Oenococcus)
Projected from a reference pathway through KEGG orthologs, so not all of it need apply to this organism.
Class: Metabolism > Xenobiotics biodegradation and metabolism

## Reactions
Acrylamide => Acrylic acid. Acrylic acid + Ammonia <=> Acrylamide + H2O (R05551, EC 3.5.1.4). Catalysed by amidase: OEOE_1486, OEOE_1519.
2-Phenylacetamide => Phenylacetic acid. 2-Phenylacetamide + H2O <=> Phenylacetic acid + Ammonia (R02540, EC 3.5.1.4). Catalysed by amidase: OEOE_1486, OEOE_1519.
